Betaine biosynthesis via choline pathway in Bombycilla garrulus

Class: Amine and polyamine biosynthesis. Proteins placed by automatic annotation (unreviewed entries).

Sub-pathway: betaine aldehyde from choline (cytochrome c reductase route)
Step 1 of 1: choline dehydrogenase (EC 1.1.99.1). Genes: Chdh (BOMGAR_R04421, A0A7L1LTR7)
  choline + A = betaine aldehyde + AH2 [RHEA:17433]
